One subsystem of EMBL GEMs Alkalibacter saccharofermentans DSM 14828, a genome-scale metabolic model of Alkalibacter saccharofermentans DSM 14828: 115 reactions and 89 genes.
The model file names no subsystems; reactions are grouped by the subsystem or pathway that their identifiers have in BiGG, VMH, KEGG or MetaCyc, so a group may be only a fragment of its pathway.

1. 4-amino-4-deoxychorismate synthase, EC 2.6.1.85
   Chorismate + L-Glutamine -> 4-amino-4-deoxychorismate + L-Glutamate  (cytosol)
   Genes: WP_073269558.1 and WP_073269559.1

2. 4-aminobenzoate synthase, EC 4.1.3.38
   4-amino-4-deoxychorismate -> 4-Aminobenzoate + H+ + Pyruvate  (cytosol)
   Genes: WP_073269560.1 or WP_084117143.1

3. Dihydropteroate synthase, EC 2.5.1.15
   4-Aminobenzoate + 6-hydroxymethyl-dihydropterin pyrophosphate -> Dihydropteroate + Diphosphate  (cytosol)
   Genes: WP_073269562.1

4. Dihydrofolate synthase, EC 6.3.2.17
   ATP + Dihydropteroate + L-Glutamate -> ADP + 7,8-Dihydrofolate + H+ + Phosphate  (cytosol)
   Genes: WP_073270665.1

5. Dihydrofolate reductase, EC 1.5.1.3
   7,8-Dihydrofolate + H+ + NADPH <-> NADP+ + 5,6,7,8-Tetrahydrofolate  (cytosol)

6. 1-deoxy-D-xylulose 5-phosphate synthase, EC 2.2.1.7
   Glyceraldehyde 3-phosphate + H+ + Pyruvate -> CO2 + 1-deoxy-D-xylulose 5-phosphate  (cytosol)

7. 1-deoxy-D-xylulose reductoisomerase, EC 1.1.1.267
   1-deoxy-D-xylulose 5-phosphate + H+ + NADPH -> 2-C-methyl-D-erythritol 4-phosphate + NADP+  (cytosol)
   Genes: WP_073269892.1

8. 2-C-methyl-D-erythritol 4-phosphate cytidylyltransferase, EC 2.7.7.60
   2-C-methyl-D-erythritol 4-phosphate + CTP + H+ -> 4-(cytidine 5'-diphospho)-2-C-methyl-D-erythritol + Diphosphate  (cytosol)
   Genes: WP_073270432.1

9. 4-(cytidine 5'-diphospho)-2-C-methyl-D-erythritol kinase, EC 2.7.1.148
   4-(cytidine 5'-diphospho)-2-C-methyl-D-erythritol + ATP -> 2-phospho-4-(cytidine 5'-diphospho)-2-C-methyl-D-erythritol + ADP + H+  (cytosol)
   Genes: WP_073271263.1

10. 2-C-methyl-D-erythritol 2,4-cyclodiphosphate synthase, EC 4.6.1.12
   2-phospho-4-(cytidine 5'-diphospho)-2-C-methyl-D-erythritol -> 2-C-methyl-D-erythritol 2,4-cyclodiphosphate + CMP  (cytosol)
   Genes: WP_073270498.1

11. 2C-methyl-D-erythritol 2,4 cyclodiphosphate dehydratase
   2-C-methyl-D-erythritol 2,4-cyclodiphosphate + NADH -> 1-hydroxy-2-methyl-2-(E)-butenyl 4-diphosphate + H2O + NAD+  (cytosol)
   Genes: WP_073269344.1

12. 1-hydroxy-2-methyl-2-(E)-butenyl 4-diphosphate reductase (dmpp), EC 1.17.1.2
   H+ + 1-hydroxy-2-methyl-2-(E)-butenyl 4-diphosphate + NADH -> Dimethylallyl diphosphate + H2O + NAD+  (cytosol)
   Genes: WP_073271495.1

13. Dimethylallyltranstransferase, EC 2.5.1.1
   Dimethylallyl diphosphate + Isopentenyl diphosphate -> Geranyl diphosphate + Diphosphate  (cytosol)
   Genes: WP_073269745.1

14. Geranyltranstransferase, EC 2.5.1.10
   Geranyl diphosphate + Isopentenyl diphosphate -> Farnesyl diphosphate + Diphosphate  (cytosol)
   Genes: WP_073269745.1

15. Octaprenyl pyrophosphate synthase, EC 2.5.1.90
   Farnesyl diphosphate + 5 Isopentenyl diphosphate -> All-trans-Octaprenyl diphosphate + 5 Diphosphate  (cytosol)

16. 1,4-dihydroxy-2-naphthoate octaprenyltransferase
   1,4-Dihydroxy-2-naphthoate + All-trans-Octaprenyl diphosphate -> 2-Demethylmenaquinone 8 + CO2 + H+ + Diphosphate  (cytosol)
   Genes: WP_073270001.1

17. S-adenosylmethione:2-demethylmenaquinone methyltransferase
   2-Demethylmenaquinone 8 + S-Adenosyl-L-methionine -> S-Adenosyl-L-homocysteine + H+ + Menaquinone 8  (cytosol)
   Genes: WP_073269804.1

18. Undecaprenyl diphosphate synthase, EC 2.5.1, 2.5.1.31, 2.5.1.
   Farnesyl diphosphate + 8 Isopentenyl diphosphate -> 8 Diphosphate + Undecaprenyl diphosphate  (cytosol)
   Genes: WP_073269108.1

19. 1-hydroxy-2-methyl-2-(E)-butenyl 4-diphosphate reductase (ipdp), EC 1.17.1.2
   H+ + 1-hydroxy-2-methyl-2-(E)-butenyl 4-diphosphate + NADH -> H2O + Isopentenyl diphosphate + NAD+  (cytosol)
   Genes: WP_073271495.1

20. Pyridoxine 5'-phosphate synthase
   1-deoxy-D-xylulose 5-phosphate + NAD+ + O-Phospho-4-hydroxy-L-threonine -> CO2 + H+ + 2 H2O + NADH + Pyridoxine 5'-phosphate + Phosphate  (cytosol)
   Genes: WP_073272077.1

21. Pyridoxine 5'-phosphate oxidase, EC 1.4.3.5
   O2 + Pyridoxine 5'-phosphate -> Hydrogen peroxide + Pyridoxal 5'-phosphate  (cytosol)
   Genes: WP_073269697.1

22. D-alanine transaminase
   D-Alanine + Pyridoxal 5'-phosphate -> Pyridoxamine 5'-phosphate + Pyruvate  (cytosol)
   Genes: WP_073269347.1

23. Hypothetical enyme, EC 3.1.3.74
   H2O + Pyridoxamine 5'-phosphate -> Phosphate + Pyridoxamine  (cytosol)
   Genes: WP_073269783.1

24. Pyridoxamine kinase, EC 2.7.1.35
   ATP + Pyridoxamine -> ADP + H+ + Pyridoxamine 5'-phosphate  (cytosol)

25. Pyridoxamine 5'-phosphate oxidase, EC 1.4.3.5
   H2O + O2 + Pyridoxamine 5'-phosphate -> Hydrogen peroxide + Ammonium + Pyridoxal 5'-phosphate  (cytosol)
   Genes: WP_073269697.1

26. Alanine transaminase
   L-Alanine + Pyridoxal 5'-phosphate -> Pyridoxamine 5'-phosphate + Pyruvate  (cytosol)
   Genes: WP_073269347.1

27. Pyridoxal 5-phosphate phosphatase, EC 3.1.3.74
   H2O + Pyridoxal 5'-phosphate -> Phosphate + Pyridoxal  (cytosol)
   Genes: WP_073269526.1 or WP_073269623.1 or WP_073269783.1 or WP_073270811.1 or WP_073271459.1

28. Pyridoxal kinase, EC 2.7.1.35
   ATP + Pyridoxal -> ADP + H+ + Pyridoxal 5'-phosphate  (cytosol)

29. Pyridoxine 5-phosphate phosphatase, EC 3.1.3.74
   H2O + Pyridoxine 5'-phosphate -> Phosphate + Pyridoxine  (cytosol)
   Genes: WP_073269783.1 or WP_073270811.1 or WP_073271459.1

30. Thiazole phosphate synthesis
   ATP + L-Cysteine + 1-deoxy-D-xylulose 5-phosphate + L-Tyrosine -> 4-Methyl-5-(2-phosphoethyl)-thiazole + L-Alanine + AMP + CO2 + H+ + H2O + Diphosphate + 4-Hydroxy-benzyl alcohol  (cytosol)
   Genes: WP_073269203.1 or (WP_073269120.1 and WP_073269133.1)

31. Thiamine-phosphate diphosphorylase, EC 2.5.1.3
   2-Methyl-4-amino-5-hydroxymethylpyrimidine diphosphate + 4-Methyl-5-(2-phosphoethyl)-thiazole + H+ -> Diphosphate + Thiamin monophosphate  (cytosol)
   Genes: WP_073272097.1

32. Thiamine-phosphate kinase, EC 2.7.4.16
   ATP + Thiamin monophosphate -> ADP + Thiamine diphosphate  (cytosol)

33. Acidphosphatase, EC 3.1.3.2
   2 H2O + Thiamine diphosphate -> H+ + 2 Phosphate + Thiamin  (cytosol)

34. Thiamine kinase, EC 2.7.1.89
   ATP + Thiamin -> ADP + H+ + Thiamin monophosphate  (cytosol)
   Genes: WP_073269430.1

35. Glutamyl-tRNA synthetase, EC 6.1.1.24
   ATP + L-Glutamate + TRNA (Glu) -> AMP + L-Glutamyl-tRNA(Glu) + Diphosphate  (cytosol)
   Genes: WP_073269705.1

36. Glutamyl-tRNA reductase, EC 1.2.1.70
   L-Glutamyl-tRNA(Glu) + H+ + NADPH -> L-Glutamate 1-semialdehyde + NADP+ + TRNA (Glu)  (cytosol)
   Genes: WP_073269260.1

37. Glutamate-1-semialdehyde aminotransferase, EC 5.4.3.8
   L-Glutamate 1-semialdehyde <-> 5-Amino-4-oxopentanoate  (cytosol)
   Genes: WP_073269255.1

38. Porphobilinogen synthase, EC 4.2.1.24
   2 5-Amino-4-oxopentanoate -> H+ + 2 H2O + Porphobilinogen  (cytosol)
   Genes: WP_073269256.1

39. Hydroxymethylbilane synthase, EC 4.3.1.8
   H2O + 4 Porphobilinogen -> Hydroxymethylbilane + 4 Ammonium  (cytosol)
   Genes: WP_073269258.1

40. Uroporphyrinogen-III synthase, EC 4.2.1.75
   Hydroxymethylbilane -> H2O + Uroporphyrinogen III  (cytosol)
   Genes: WP_073269257.1

41. Uroporphyrinogen methyltransferase, EC 2.1.1.107
   2 S-Adenosyl-L-methionine + Uroporphyrinogen III -> 2 S-Adenosyl-L-homocysteine + Dihydrosirohydrochlorin + H+  (cytosol)
   Genes: WP_073269257.1 or WP_084116798.1

42. Sirohydrochlorin dehydrogenase (NAD), EC 1.3.1.76
   Dihydrosirohydrochlorin + NAD+ -> H+ + NADH + Sirohydrochlorin  (cytosol)
   Genes: WP_084116798.1

43. Sirohydrochlorin ferrochelatase, EC 4.99.1.4
   Fe2+ + Sirohydrochlorin -> 3 H+ + Siroheme  (cytosol)
   Genes: WP_084116798.1

44. Uroporphyrinogen decarboxylase (uroporphyrinogen III), EC 4.1.1.37
   4 H+ + Uroporphyrinogen III -> 4 CO2 + Coproporphyrinogen III  (cytosol)

45. Coproporphyrinogen oxidase (O2 required), EC 1.3.3.3
   Coproporphyrinogen III + 2 H+ + O2 -> 2 CO2 + 2 H2O + Protoporphyrinogen IX  (cytosol)
   Genes: WP_073269088.1 or WP_073269355.1 or WP_084116752.1

46. Protoporphyrinogen oxidase (aerobic), EC 1.3.3.4
   1.5 O2 + Protoporphyrinogen IX -> 3 H2O + Protoporphyrin  (cytosol)
   Genes: WP_073269378.1

47. Ferrochelatase, EC 4.99.1.1
   Fe2+ + Protoporphyrin -> 2 H+ + Protoheme  (cytosol)

48. O-Phospho-4-hydroxy-L-threonine:2-oxoglutarate aminotransferase, EC 2.6.1.52
   L-Glutamate + 2-Oxo-3-hydroxy-4-phosphobutanoate <-> 2-Oxoglutarate + O-Phospho-4-hydroxy-L-threonine  (cytosol)
   Genes: WP_073270378.1

49. 4-Hydroxy-L-threonine synthase, EC 4.2.3.1
   H2O + O-Phospho-4-hydroxy-L-threonine -> 4-Hydroxy-L-threonine + Phosphate  (cytosol)
   Genes: WP_073271359.1

50. 4-Hydroxy-L-threonine kinase, EC 2.7.1
   4-Hydroxy-L-threonine + ATP -> ADP + H+ + O-Phospho-4-hydroxy-L-threonine  (cytosol)

51. 4-amino-2-methyl-5-phosphomethylpyrimidine synthetase
   5-amino-1-(5-phospho-D-ribosyl)imidazole + H2O + NAD+ -> 4-Amino-2-methyl-5-phosphomethylpyrimidine + 2 Formate + 3 H+ + NADH  (cytosol)
   Genes: WP_073272103.1

52. Phosphomethylpyrimidine kinase, EC 2.7.4.7
   4-Amino-2-methyl-5-phosphomethylpyrimidine + ATP -> 2-Methyl-4-amino-5-hydroxymethylpyrimidine diphosphate + ADP  (cytosol)
   Genes: WP_073270996.1

53. 2-Methyl-4-amino-5-hydroxymethylpyrimidine diphosphatase
   2-Methyl-4-amino-5-hydroxymethylpyrimidine diphosphate + H2O -> 4-Amino-2-methyl-5-phosphomethylpyrimidine + H+ + Phosphate  (cytosol)
   Genes: WP_073269526.1

54. Aspartate 1-decarboxylase, EC 4.1.1.15
   L-Aspartate + H+ -> Beta-Alanine + CO2  (cytosol)
   Genes: WP_073270954.1

55. Pantothenate synthase, EC 6.3.2.1
   Beta-Alanine + ATP + (R)-Pantoate -> AMP + H+ + (R)-Pantothenate + Diphosphate  (cytosol)
   Genes: WP_073270956.1

56. Pantothenate kinase, EC 2.7.1.33
   ATP + (R)-Pantothenate -> D-4'-Phosphopantothenate + ADP + H+  (cytosol)
   Genes: WP_073271149.1

57. Phosphopantothenate-cysteine ligase, EC 6.3.2.5
   D-4'-Phosphopantothenate + CTP + L-Cysteine -> N-((R)-4-Phosphopantothenoyl)-L-cysteine + CMP + H+ + Diphosphate  (cytosol)
   Genes: WP_073270951.1

58. Phosphopantothenoylcysteine decarboxylase, EC 4.1.1.36
   N-((R)-4-Phosphopantothenoyl)-L-cysteine + H+ -> CO2 + Pantetheine 4'-phosphate  (cytosol)
   Genes: WP_073270951.1 or WP_073270952.1

59. Pantetheine-phosphate adenylyltransferase, EC 2.7.7.3
   ATP + H+ + Pantetheine 4'-phosphate -> Dephospho-CoA + Diphosphate  (cytosol)
   Genes: WP_073269080.1

60. Dephospho-CoA kinase, EC 2.7.1.24
   ATP + Dephospho-CoA -> ADP + CoA + H+  (cytosol)
   Genes: WP_073269981.1

61. L-aspartate oxidase, EC 1.4.3.16
   L-Aspartate + O2 -> H+ + Hydrogen peroxide + Iminoaspartate  (cytosol)

62. Quinolinate synthase, EC 2.5.1.72
   Dihydroxyacetone phosphate + Iminoaspartate -> 2 H2O + Phosphate + Quinolinate  (cytosol)
   Genes: WP_073269541.1

63. Nicotinate-nucleotide diphosphorylase (carboxylating), EC 2.4.2.19
   2 H+ + 5-Phospho-alpha-D-ribose 1-diphosphate + Quinolinate -> CO2 + Nicotinate D-ribonucleotide + Diphosphate  (cytosol)
   Genes: WP_073269596.1

64. Biotin synthase, EC 2.8.1.6
   Dethiobiotin + 2 Sulfur <-> Biotin + Hydrogen sulfide  (cytosol)
   Genes: WP_073270517.1

65. Cyclic pyranopterin monophosphate synthase, EC 4.1.99.18
   GTP + H2O -> Cyclic pyranopterin monophosphate + Diphosphate  (cytosol)
   Genes: WP_073269549.1 and WP_073269550.1

66. Molybdopterin synthase
   Cyclic pyranopterin monophosphate + Cu2+ + 2 MoaD Protein with thiocarboxylate -> 5 H+ + 2 MoaD Protein with carboxylate + Molybdopterin  (cytosol)
   Genes: WP_073269551.1 and WP_073269554.1

67. Molybdopterin synthase sulfurylase
   ATP + H+ + MoaD Protein with carboxylate -> MoaD Protein with bound AMP + Diphosphate  (cytosol)
   Genes: WP_073269555.1

68. MoaD sulfuration (nadh, assumed)
   IscS with bound sulfur + MoaD Protein with bound AMP + NADH -> AMP + IscS sulfur acceptor protein + MoaD Protein with thiocarboxylate + NAD+  (cytosol)
   Genes: WP_073269554.1 and WP_073270843.1

69. ISC Cysteine desulfuration
   L-Cysteine + IscS sulfur acceptor protein -> L-Alanine + IscS with bound sulfur  (cytosol)
   Genes: WP_073270843.1

70. ISC [2Fe-2S] regeneration
   [2Fe-1S] desulfurated iron-sulfur cluster + IscS with bound sulfur + IscU scaffold protein -> 4 H+ + IscS sulfur acceptor protein + IscU with bound [2Fe-2S] cluster  (cytosol)
   Genes: WP_073270843.1 and WP_073270845.1

71. ISC [2Fe-2S] Synthesis II
   FADH2 + 2 Fe2+ + 2 IscS with bound sulfur + IscU with bound [2Fe-2S] cluster -> FAD + 6 H+ + 2 IscS sulfur acceptor protein + IscU with two bound [2Fe-2S] clusters  (cytosol)
   Genes: WP_073270843.1 and WP_073270845.1

72. ISC [4Fe-4S] Reduction
   FADH2 + 2 H+ + IscU with two bound [2Fe-2S] clusters -> FAD + IscU with bound [4Fe-4S] cluster  (cytosol)
   Genes: WP_073270845.1 or (WP_073270843.1 and WP_073270845.1)

73. ISC [4Fe-4S] Transfer
   4 H+ + IscU with bound [4Fe-4S] cluster -> [4Fe-4S] iron-sulfur cluster + IscU scaffold protein  (cytosol)
   Genes: WP_073270843.1 and WP_073270845.1

74. Iron-sulfur cluster damage (peroxide, spontaneous)
   2 [4Fe-4S] iron-sulfur cluster + 2 H+ + Hydrogen peroxide -> 2 [3Fe-4S] damaged iron-sulfur cluster + 2 Fe3+ + 2 H2O  (cytosol)
   Genes: none (spontaneous)

75. Iron-sulfur cluster repair
   [3Fe-4S] damaged iron-sulfur cluster + Fe2+ -> [4Fe-4S] iron-sulfur cluster  (cytosol)
   Genes: WP_073270300.1

76. Lipoate synthase
   [4Fe-4S] iron-sulfur cluster + 2 S-Adenosyl-L-methionine + H+ + NAD+ + Octanoate (protein bound) -> [2Fe-2S] iron-sulfur cluster + 2 5'-Deoxyadenosine + 2 Fe2+ + Lipoate (protein bound) + 2 L-Methionine + NADH  (cytosol)
   Genes: WP_073269979.1

77. Biotin synthase
   [2Fe-2S] iron-sulfur cluster + S-Adenosyl-L-methionine + Dethiobiotin -> [2Fe-1S] desulfurated iron-sulfur cluster + Biotin + 5'-Deoxyadenosine + H+ + L-Methionine  (cytosol)

78. 5'-deoxyadenosine nuclosidase
   5'-Deoxyadenosine + H2O -> 5'-deoxyribose + Adenine  (cytosol)

79. ISC [2Fe-2S] Transfer
   4 H+ + IscU with bound [2Fe-2S] cluster -> [2Fe-2S] iron-sulfur cluster + IscU scaffold protein  (cytosol)
   Genes: WP_073270843.1 and WP_073270845.1

80. Molybdopterin adenylyltransferase, EC 2.7.7.75
   ATP + H+ + Molybdopterin -> Adenylated molybdopterin + Diphosphate  (cytosol)
   Genes: WP_073269543.1

81. Bis-molybdenum cofactor synthase
   Molybdenum cofactor + Adenylated molybdopterin -> AMP + Bis-molybdenum cofactor + Cu2+  (cytosol)
   Genes: WP_073269547.1 or WP_073269548.1

82. Bis-molybdopterin guanine dinucleotide synthase (single GDP)
   Bis-molybdenum cofactor + GTP + H+ -> Bis-molybdopterin mono-guanine dinucleotide + Diphosphate  (cytosol)
   Genes: WP_073269534.1

83. Bis-molybdopterin guanine dinucleotide synthase
   Bis-molybdopterin mono-guanine dinucleotide + GTP + H+ -> Bis-molybdopterin guanine dinucleotide + Diphosphate  (cytosol)
   Genes: WP_073269534.1

84. Molybdenum cofactor synthase
   2 H+ + Molybdate + Adenylated molybdopterin -> AMP + Cu2+ + H2O + Molybdenum cofactor  (cytosol)
   Genes: WP_073269547.1 or WP_073269548.1

85. 3,4-Dihydroxy-2-butanone-4-phosphate synthase, EC 4.1.99.12
   D-Ribulose 5-phosphate -> 3,4-dihydroxy-2-butanone 4-phosphate + Formate + H+  (cytosol)
   Genes: WP_073270946.1

86. Riboflavin synthase, EC 2.5.1.78
   4-(1-D-Ribitylamino)-5-aminouracil + 3,4-dihydroxy-2-butanone 4-phosphate -> 6,7-Dimethyl-8-(1-D-ribityl)lumazine + 2 H2O + Phosphate  (cytosol)
   Genes: WP_073270944.1

87. Riboflavin synthase, EC 2.5.1.9
   2 6,7-Dimethyl-8-(1-D-ribityl)lumazine -> 4-(1-D-Ribitylamino)-5-aminouracil + Riboflavin  (cytosol)

88. Riboflavin kinase, EC 2.7.1.26
   ATP + Riboflavin -> ADP + FMN + H+  (cytosol)
   Genes: WP_084116774.1

89. FMN adenylyltransferase, EC 2.7.7.2
   ATP + FMN + H+ -> FAD + Diphosphate  (cytosol)
   Genes: WP_084116774.1

90. Erythrose 4-phosphate dehydrogenase, EC 1.2.1.72
   D-Erythrose 4-phosphate + H2O + NAD+ <-> 4-Phospho-D-erythronate + 2 H+ + NADH  (cytosol)

91. Erythronate 4-phosphate (4per) dehydrogenase, EC 1.1.1.290
   4-Phospho-D-erythronate + NAD+ <-> H+ + NADH + 2-Oxo-3-hydroxy-4-phosphobutanoate  (cytosol)

92. GDP diphosphokinase, EC 2.7.6.5
   ATP + GDP -> AMP + H+ + Guanosine 3',5'-bis(diphosphate)  (cytosol)
   Genes: WP_073269043.1

93. Guanosine-3',5'-bis(diphosphate) 3'-diphosphatase, EC 3.1.7.2
   H2O + Guanosine 3',5'-bis(diphosphate) -> GDP + Diphosphate  (cytosol)

94. Glutathione hydralase (periplasmic), EC 3.4.19, 3.4.19.13
   Reduced glutathione + H2O -> Cys-Gly + L-Glutamate  (periplasm)
   Genes: WP_084117070.1

95. GTP cyclohydrolase I, EC 3.5.4.16
   GTP + H2O -> 2-Amino-4-hydroxy-6-(erythro-1,2,3-trihydroxypropyl)dihydropteridine triphosphate + Formate + H+  (cytosol)
   Genes: WP_073269561.1

96. Dihydroneopterin triphosphate pyrophosphatase, EC 3.6.1.67
   2-Amino-4-hydroxy-6-(erythro-1,2,3-trihydroxypropyl)dihydropteridine triphosphate + H2O -> Dihydroneopterin monophosphate + H+ + Diphosphate  (cytosol)
   Genes: WP_084117248.1

97. Dihydroneopterin monophosphate dephosphorylase, EC 3.6.1.-
   Dihydroneopterin monophosphate + H2O -> Dihydroneopterin + Phosphate  (cytosol)
   Genes: WP_073271221.1 or WP_084117248.1

98. Dihydroneopterin aldolase reversible, EC 4.1.2.25
   Dihydroneopterin <-> 6-hydroxymethyl dihydropterin + Glycolaldehyde  (cytosol)
   Genes: WP_073269563.1 or WP_073270468.1

99. 6-hydroxymethyl-dihydropterin pyrophosphokinase, EC 2.7.6.3
   6-hydroxymethyl dihydropterin + ATP -> 6-hydroxymethyl-dihydropterin pyrophosphate + AMP + H+  (cytosol)
   Genes: WP_073269564.1

100. GTP cyclohydrolase II (25drapp), EC 3.5.4.25
   GTP + 3 H2O -> 2,5-Diamino-6-(ribosylamino)-4-(3H)-pyrimidinone 5'-phosphate + Formate + 2 H+ + Diphosphate  (cytosol)
   Genes: WP_073270946.1

101. Diaminohydroxyphosphoribosylaminopryrimidine deaminase (25drapp), EC 3.5.4.26
   2,5-Diamino-6-(ribosylamino)-4-(3H)-pyrimidinone 5'-phosphate + H+ + H2O -> 5-Amino-6-(5'-phosphoribosylamino)uracil + Ammonium  (cytosol)

102. 5-amino-6-(5-phosphoribosylamino)uracil reductase, EC 1.1.1.193
   5-Amino-6-(5'-phosphoribosylamino)uracil + H+ + NADPH -> 5-Amino-6-(5'-phosphoribitylamino)uracil + NADP+  (cytosol)
   Genes: WP_073271004.1

103. Pyrimidine phosphatase, EC 3.1.3.-
   5-Amino-6-(5'-phosphoribitylamino)uracil + H2O -> 4-(1-D-Ribitylamino)-5-aminouracil + Phosphate  (cytosol)

104. GTP diphosphokinase, EC 2.7.6.5
   ATP + GTP -> AMP + Guanosine 3'-diphosphate 5'-triphosphate + H+  (cytosol)
   Genes: WP_073269043.1

105. Guanosine 3'-diphosphate 5'-triphosphate 3'-diphosphatase, EC 3.1.7.2
   Guanosine 3'-diphosphate 5'-triphosphate + H2O -> GTP + Diphosphate  (cytosol)

106. Hydroxymethylpyrimidine kinase (ATP), EC 2.7.1.49
   4-Amino-5-hydroxymethyl-2-methylpyrimidine + ATP -> 4-Amino-2-methyl-5-phosphomethylpyrimidine + ADP + H+  (cytosol)
   Genes: WP_073270996.1

107. Lipoyl(octanoyl) transferase
   H+ + Octanoyl-ACP (n-C8:0ACP) -> Acyl carrier protein + Octanoate (protein bound)  (cytosol)
   Genes: WP_073269980.1

108. 3-methyl-2-oxobutanoate hydroxymethyltransferase, EC 2.1.2.11
   3-Methyl-2-oxobutanoate + H2O + 5,10-Methylenetetrahydrofolate -> 2-Dehydropantoate + 5,6,7,8-Tetrahydrofolate  (cytosol)
   Genes: WP_073270958.1

109. 2-dehydropantoate 2-reductase, EC 1.1.1.169
   2-Dehydropantoate + H+ + NADPH -> NADP+ + (R)-Pantoate  (cytosol)
   Genes: WP_073269499.1 or WP_073272198.1

110. NAD diphosphatase, EC 3.6.1.9
   H2O + NAD+ -> AMP + 2 H+ + NMN  (cytosol)
   Genes: WP_073269245.1 or WP_073271801.1

111. Nicotinamide-nucleotide adenylyltransferase, EC 2.7.7.18
   ATP + H+ + NMN -> NAD+ + Diphosphate  (cytosol)
   Genes: WP_073269874.1

112. NAD kinase, EC 2.7.1.23
   ATP + NAD+ -> ADP + H+ + NADP+  (cytosol)
   Genes: WP_073269748.1

113. NAD synthase (nh3), EC 6.3.1.5
   ATP + Deamino-NAD+ + Ammonium -> AMP + H+ + NAD+ + Diphosphate  (cytosol)
   Genes: WP_073269698.1

114. Naphthoate synthase, EC 4.1.3.36
   O-Succinylbenzoyl-CoA -> CoA + 1,4-Dihydroxy-2-naphthoate  (cytosol)

115. Ribosylnicotinamide kinase, EC 2.7.1.22
   ATP + N Ribosylnicotinamide C11H15N2O5 -> ADP + H+ + NMN  (cytosol)
   Genes: WP_084116863.1

Genes: WP_073269526.1, WP_073271359.1, WP_073269560.1, WP_084117143.1, WP_073269558.1, WP_073269559.1, WP_073269347.1, WP_073269804.1, WP_073272103.1, WP_073271004.1, WP_073270954.1, WP_073269547.1, WP_073269548.1, WP_073269534.1, WP_073270517.1, WP_073271263.1, WP_073269549.1, WP_073269550.1, WP_073269088.1, WP_073269355.1, WP_084116752.1, WP_073270946.1, WP_073270665.1, WP_073270001.1, WP_073269563.1, WP_073270468.1, WP_073269562.1, WP_073269745.1, WP_073271495.1, WP_073271221.1, WP_084117248.1, WP_073269981.1, WP_073269499.1, WP_073272198.1, WP_073269892.1, WP_073270300.1, WP_084116774.1, WP_073269255.1, WP_073269043.1, WP_073269260.1, WP_073269705.1, WP_084117070.1, WP_073269561.1, WP_073269258.1, WP_073270996.1, WP_073269564.1, WP_073269783.1, WP_073270843.1, WP_073270845.1, WP_073269980.1, WP_073269979.1, WP_073269344.1, WP_073270498.1, WP_073270432.1, WP_073269554.1, WP_073270958.1, WP_073269543.1, WP_073269551.1, WP_073269555.1, WP_073269245.1, WP_073271801.1, WP_073269748.1, WP_073269698.1, WP_073269874.1, WP_073269596.1, WP_073270378.1, WP_073270956.1, WP_073269697.1, WP_073272077.1, WP_073270811.1, WP_073271459.1, WP_073271149.1, WP_073269256.1, WP_073270951.1, WP_073270952.1, WP_073269378.1, WP_073269080.1, WP_073269623.1, WP_073269541.1, WP_073270944.1, WP_084116863.1, WP_084116798.1, WP_073269203.1, WP_073269120.1, WP_073269133.1, WP_073269430.1, WP_073272097.1, WP_073269108.1, WP_073269257.1

Subsystem: Cofactor and Prosthetic Group Biosynthesis